Gut microbiome atlas model msp_0765, a genome-scale metabolic model of unclassified Prevotellaceae (metagenomic species pangenome msp_0765): subsystems with one or two reactions
The model file names no subsystems; reactions are grouped by the subsystem or pathway that their identifiers have in BiGG, VMH, KEGG or MetaCyc, so a group may be only a fragment of its pathway.

(aminomethyl)phosphonate degradation
- H2O + PPi → 2 Phosphate + 2 H+ in the cytosol. Pyrophosphate phosphohydrolase (EC 3.6.1.1), no gene assigned.

Taurine and hypotaurine metabolism
- Phosphate + Acetyl-CoA + H+ ⇌ CoA + Acetylphosphate in the cytosol. Acetyl-CoA:orthophosphate acetyltransferase (EC 2.3.1.8), no gene assigned.
- ADP + Acetylphosphate → ATP + Acetate + H+ in the cytosol. ATP:acetate phosphotransferase (EC 2.7.2.1, 2.7.2.15), no gene assigned.

superoxide radicals degradation
- 2 O2- → O2 + H2O2 in the cytosol. Superoxide:superoxide oxidoreductase (EC 1.15.1.1), no gene assigned.

glucose and glucose-1-phosphate degradation
- H2O + Glucose-1-phosphate → Phosphate + D-Glucose + H+ in the cytosol. D-Glucose-1-phosphate phosphohydrolase (EC 3.1.3.10), no gene assigned.

Carbon fixation pathways in prokaryotes
- Succinyl-CoA + L-Malate ⇌ Succinate + Malyl-CoA in the cytosol. rxn00286 (EC 2.8.3.-, 2.8.3.22), no gene assigned.

superpathway of chorismate metabolism
- H2O + GTP → Formate + H+ + 7,8-Dihydroneopterin 3'-triphosphate in the cytosol. GTP 7,8-8,9-dihydrolase (EC 3.5.4.16), no gene assigned.
- ATP + H+ + 2,3-Dihydroxybenzoate ⇌ PPi + (2,3-Dihydroxybenzoyl)adenylate in the cytosol. ATP:2,3-dihydroxybenzoate adenylyltransferase (EC 2.7.7.58, 6.3.2.-), no gene assigned.

S-methyl-5-thio-alpha-D-ribose 1-phosphate degradation II
- MTTL + O-Acetyl-L-homoserine → Acetate + L-Methionine + H+ in the cytosol. O-Acetyl-L-homoserine acetate-lyase (adding methanethiol) (EC 2.5.1.49, 4.2.99.10), no gene assigned.

glycerol degradation V
- Phosphoenolpyruvate + Glycerone → Pyruvate + Glycerone-phosphate in the cytosol. Phosphoenolpyruvate:glycerone phosphotransferase (EC 2.7.1.121), no gene assigned.

choline-O-sulfate degradation
- H2O + Choline sulfate → Sulfate + H+ + Choline in the cytosol. Choline sulfate sulfohydrolase (EC 3.1.6.6), no gene assigned.

Carbon fixation in photosynthetic organisms
- D-fructose-6-phosphate + Glyceraldehyde3-phosphate ⇌ D-Xylulose5-phosphate + D-Erythrose4-phosphate in the cytosol. D-Fructose 6-phosphate:D-glyceraldehyde-3-phosphate glycolaldehyde (EC 2.2.1.1), no gene assigned.
- Sedoheptulose 1,7-bisphosphate ⇌ Glycerone-phosphate + D-Erythrose4-phosphate in the cytosol. Sedoheptulose 1,7-bisphosphate D-glyceraldehyde-3-phosphate-lyase (EC 4.1.2.13), no gene assigned.

Aminobenzoate degradation
- H+ + 4-Hydroxybenzoate → CO2 + Phenol in the cytosol. 4-Hydroxybenzoate carboxy-lyase (EC 4.1.1.61), no gene assigned.
- H2O + Benzamide → NH3 + Benzoate in the cytosol. Acylamide aminohydrolase (EC 3.5.1.4), no gene assigned.

Synthesis and degradation of ketone bodies
- HMG-CoA ⇌ Acetyl-CoA + Acetoacetate in the cytosol. (S)-3-Hydroxy-3-methylglutaryl-CoA acetoacetate-lyase (EC 4.1.3.4), no gene assigned.
- H+ + Acetoacetate → CO2 + Acetone in the cytosol. Acetoacetate carboxy-lyase (EC 4.1.1.4), no gene assigned.

Nitrogen metabolism
- ADP + Carbamoylphosphate → ATP + H+ + Carbamate in the cytosol. ATP:carbamate phosphotransferase (EC 2.7.2.2), no gene assigned.
- O2 + FMNH2 + Ethylnitronate → H2O + FMN + Acetaldehyde + Nitrite in the cytosol. ethylnitronate:oxygen 2-oxidoreductase (nitrite-forming) (EC 1.13.12.16), no gene assigned.

superpathway of (Kdo)2-lipid A biosynthesis
- D-Arabinose5-phosphate ⇌ D-Ribulose5-phosphate in the cytosol. D-Arabinose-5-phosphate ketol-isomerase (EC 5.3.1.13), no gene assigned.

succinoglycan biosynthesis
- UDP-galactose + Undecaprenylphosphate ⇌ UMP + alpha-D-Galactosyl-diphosphoundecaprenol in the cytosol. UDP galactose:undecaprenyl-phosphate galactose phosphotransferase (EC 2.7.8.6), no gene assigned.

sedoheptulose bisphosphate bypass
- ATP + Sedoheptulose7-phosphate → ADP + Sedoheptulose 1,7-bisphosphate in the cytosol. ATP:Sedoheptulose 7-phosphate 1-phosphotransferase (EC 2.7.1.11), no gene assigned.

L-lysine biosynthesis I
- Pyruvate + L-Aspartate4-semialdehyde → 2 H2O + H+ + Dihydrodipicolinate in the cytosol. L-Aspartate-4-semialdehyde hydro-lyase (adding pyruvate and (EC 4.2.1.52), no gene assigned.

C5-Branched dibasic acid metabolism
- Succinyl-CoA + Itaconate ⇌ Succinate + Itaconyl-CoA in the cytosol. Succinyl-CoA:citramalate CoA-transferase (EC 2.8.3.7), no gene assigned.
- Succinyl-CoA + S-Citramalate ⇌ Succinate + L-Citramalyl-CoA in the cytosol. Succinyl-CoA:citramalate CoA-transferase (EC 2.8.3.7), no gene assigned.

Cyanoamino acid metabolism
- H2O + (R)-Amygdalin → D-Glucose + (R)-Prunasin in the cytosol. amygdalin beta-glucosidase (EC 3.2.1.117), no gene assigned.
- H2O + (R)-Prunasin → D-Glucose + Mandelonitrile in the cytosol. (R)-Prunasin beta-D-glucohydrolase (EC 3.2.1.118), no gene assigned.

Tryptophan metabolism
- H2O + Indole-3-acetamide → NH3 + Indoleacetate in the cytosol. Indole-3-acetamide amidohydrolase (EC 3.5.1.4), no gene assigned.

superpathway of seleno-compound metabolism
- O-Acetyl-L-serine + Selenide ⇌ Acetate + H+ + Selenocysteine in the cytosol. O3-Acetyl-L-serine acetate-lyase (adding hydrogen sulfide) (EC 2.5.1.47), no gene assigned.

D-Arginine and D-ornithine metabolism
- H2O + NADP + 2,4-Diaminopentanoate ⇌ NADPH + NH3 + H+ + 2-Amino-4-oxopentanoate in the cytosol. D-threo-2,4-diaminopentanoate:NADP+ oxidoreductase(phosphorylating) (EC 1.2.1.12, 1.4.1.12), no gene assigned.

lactose degradation II
- H2O + 3-Ketolactose → beta-D-Glucose + 3-Keto-beta-D-galactose in the cytosol. 3-Ketolactose galactohydrolase (EC 3.2.1.23), no gene assigned.

Polycyclic aromatic hydrocarbon degradation
- NAD + Phthalate-4,5-cis-dihydrodiol → NADH + H+ + 4,5-Dihydroxyphthalate in the cytosol. cis-4,5-dihydroxycyclohexa-1(6),2-diene-1,2-dicarboxylate:NAD+ (EC 1.3.1.64), no gene assigned.

Styrene degradation
- H2O + Acrylamide → NH3 + Acrylate in the cytosol. AMID5 (EC 3.5.1.4), no gene assigned.

poly(ribitol phosphate) wall teichoic acid biosynthesis I (B. subtilis)
- UDP-N-acetyl-D-mannosamine + Undecaprenyl diphospho N-acetyl-glucosamine ⇌ UDP + N-Acetyl-beta-D-mannosaminyl-1,4-N-acetyl-D- glucosaminyldiphosphoundecaprenol in the cytosol. UDP-N-acetyl-D-mannosamine:N-acetyl-beta-D- (EC 2.4.1.187), no gene assigned.

Butirosin and neomycin biosynthesis
- NADH + FMN + H+ → NAD + FMNH2 in the cytosol. FMNH2:NAD+ oxidoreductase (EC 1.5.1.29), no gene assigned.
- NADPH + FMN + H+ → NADP + FMNH2 in the cytosol. FMNH2:NADP+ oxidoreductase (EC 1.5.1.29), no gene assigned.

Polyketide sugar unit biosynthesis
- 2-Oxoglutarate + dTDP-3-amino-3,6-dideoxy-D-glucose → L-Glutamate + dTDP-3-oxo-6-deoxy-D-glucose in the cytosol. rxn04285 (EC 2.6.1.89), no gene assigned.
- 2-Oxoglutarate + dTDP-3-amino-3,4,6-trideoxy-D-glucose → L-Glutamate + dTDP-3-oxo-4,6-dideoxy-D-glucose in the cytosol. rxn04288 (EC 2.6.1.-), no gene assigned.

Biosynthesis of ansamycins
- ribose-5-phosphate + Aminofructose 6-phosphate → Sedoheptulose7-phosphate + Iminoerythrose 4-phosphate in the cytosol. sedoheptulose-7-phosphate:D-glyceraldehyde-3-phosphate (EC 2.2.1.1), no gene assigned.

Naphthalene degradation
- NADH + H+ + 1-Naphthaldehyde → NAD + 1-Naphthalenemethanol in the cytosol. alcohol:NAD+ oxidoreductase (EC 1.1.1.1), no gene assigned.
- NADH + H+ + 2-Naphthaldehyde → NAD + (2-Naphthyl)methanol in the cytosol. alcohol:NAD+ oxidoreductase (EC 1.1.1.1), no gene assigned.

Metabolism of xenobiotics by cytochrome P450
- NADP + 1,2-Dihydronaphthalene-1,2-diol → NADPH + H+ + 1,2-Naphthalenediol in the cytosol. 1,2-Dihydronaphthalene-1,2-diol dehydrogenase (EC 1.3.1.20), no gene assigned.

adenosylcobalamin biosynthesis II (aerobic)
- S-Adenosyl-homocysteine + H+ + Precorrin 2 → S-Adenosyl-L-methionine + Precorrin 1 in the cytosol. S-adenosyl-L-methionine:precorrin-1 C-methyltransferase (EC 2.1.1.107), no gene assigned.
- S-Adenosyl-homocysteine + H+ + Precorrin 1 → S-Adenosyl-L-methionine + UroporphyrinogenIII in the cytosol. S-adenosyl-L-methionine:uroporphyrinogen-III C-methyltransferase (EC 2.1.1.107), no gene assigned.

oxalate degradation II
- Oxalate + Formyl-CoA ⇌ Formate + Oxalyl-CoA in the cytosol. formyl-CoA:oxalate CoA-transferase (EC 2.8.3.16), no gene assigned.

tetrahydropteridine recycling
- NAD + Tetrahydropteridine → NADH + H+ + Dihydropteridine in the cytosol. 5,6,7,8-tetrahydropteridine:NADH+ oxidoreductase (EC 1.5.1.34), no gene assigned.
- NADP + Tetrahydropteridine → NADPH + H+ + Dihydropteridine in the cytosol. 5,6,7,8-tetrahydropteridine:NADPH+ oxidoreductase (EC 1.5.1.34), no gene assigned.

long-chain fatty acid activation
- ATP + CoA + H+ + Myristic acid → PPi + AMP + Myristoyl-CoA in the cytosol. fatty-acid--CoA ligase (tetradecanoate) (EC 6.2.1.3), no gene assigned.

N-Glycan biosynthesis
- GDP-mannose + Dolichyl phosphate ⇌ GDP + Dolichyl phosphate D-mannose in the cytosol. GDPmannose:dolichyl-phosphate O-beta-D-mannosyltransferase (EC 2.4.1.83), no gene assigned.

S-adenosyl-L-methionine cycle I
- S-Ribosylhomocysteine → Homocysteine + 4-5-dihydroxy-2-3-pentanedione in the cytosol. S-(5-deoxy-D-ribos-5-yl)-L-homocysteine homocysteine-lyase (EC 4.4.1.21), no gene assigned.

Ether lipid metabolism
- Acyl-CoA + 1-Alkyl-sn-glycero-3-phosphate → CoA + 2-Acyl-1-alkyl-sn-glycero-3-phosphate in the cytosol. Acetyl-CoA:1-alkyl-sn-glycero-3-phosphate 2-O-acetyltransferase (EC 2.3.1.51), no gene assigned.
- H2O + H+ + Plasmenylethanolamine → Phosphoethanolamine + 1-Alkenyl-2-acylglycerol in the cytosol. Plasmenylethanolamine ethanolamine phosphohydrolase (EC 3.1.4.3), no gene assigned.

Glycosphingolipid biosynthesis - ganglio series
- H2O + GM1 → Galactose + GM2 in the cytosol. D-Galactosyl-N-acetyl-D-galactosaminyl-(N-acetylneuraminyl)-D- (EC 3.2.1.23), no gene assigned.
- H2O + GM2 → N-Acetyl-D-chondrosamine + GM3 in the cytosol. N-Acetyl-D-galactosaminyl-(N-acetylneuraminyl)-D-galactosyl-D- (EC 3.2.1.52), no gene assigned.

Penicillin and cephalosporin biosynthesis
- H2O + Penam → H+ + Penicilloic acid in the cytosol. Penicillin hydrolase (EC 3.5.2.6), no gene assigned.

UREA CYCLE
- 2 ATP + NH3 + H2CO3 → 2 ADP + Phosphate + H+ + Carbamoylphosphate in the cytosol. rxn07456 (EC 6.3.5.5), no gene assigned.

vancomycin resistance I
- H2O + Ala-Ala ⇌ 2 D-Alanine in the cytosol. D-Ala-D-Ala dipeptidase (EC 3.4.13.22, 3.4.17.14), no gene assigned.

Ascorbate and aldarate metabolism
- H2O + L-Galactose 1-phosphate → Phosphate + H+ + L-Galactose in the cytosol. rxn07489 (EC 3.1.3.-), no gene assigned.

Biosynthesis of unsaturated fatty acids
- NADPH + H+ + 3-Oxostearoyl-CoA → NADP + 3-Hydroxystearoyl-CoA in the cytosol. rxn07573 (EC 1.1.1.-), no gene assigned.

enterobacterial common antigen biosynthesis
- UDP-N-acetylglucosamine + Undecaprenylphosphate ⇌ UMP + Undecaprenyl diphospho N-acetyl-glucosamine in the cytosol. UDP-N-acetylglucosamine:undecaprenylphosphate N-acetylglucosamine -1-phosphate transferase (EC 2.7.8.33), no gene assigned.

superpathway of fatty acid biosynthesis II (plant)
- NADH + H+ + (2E)-Hexadecenoyl-[acp] → NAD + Palmitoyl-ACP in the cytosol. enoyl-[acyl-carrier-protein] reductase (NADH) (n-C16:0) (EC 1.3.1.9), no gene assigned.
- H2O + Palmitoyl-ACP → H+ + Palmitate + ACP in the cytosol. fatty-acyl-ACP hydrolase (EC 3.1.2.14), no gene assigned.

palmitate biosynthesis I (animals and fungi)
- NADPH + H+ + (2E)-Hexadecenoyl-[acp] → NADP + Palmitoyl-ACP in the cytosol. enoyl-[acyl-carrier-protein] reductase (NADPH) (n-C16:0) (EC 1.3.1.10), no gene assigned.

superpathway of branched chain amino acid biosynthesis
- NADPH + H+ + 2-Aceto-2-hydroxybutanoate → NADP + 2,3-Dihydroxy-3-methylvalerate in the cytosol. ketol-acid reductoisomerase (2-Acetolactate) (EC 1.1.1.86), no gene assigned.

spermine and spermidine degradation I
- Acetyl-CoA + Spermidine → CoA + H+ + N1-Acetylspermidine in the cytosol. Spermidine acetyltransferase (EC 2.3.1.57), no gene assigned.

1,5-anhydrofructose degradation
- NADPH + H+ + 1,5-Anhydro-D-fructose → NADP + 1,5-Anhydro-D-mannitol in the cytosol. 1,5-anhydro-D-mannitol:NADP+ oxidoreductase (EC 1.1.1.292), no gene assigned.

Retinol metabolism
- NADPH + H+ + Retinal → NADP + Retinol in the cytosol. retinol: NADP+ oxidoreductase (EC 1.1.1.-, 1.1.1.300), no gene assigned.

Phosphonate and phosphinate metabolism
- Acetyl-CoA + Demethylphosphinothricin ⇌ CoA + N-Adpt in the cytosol. acetyl-CoA:demethylphosphinothricin N-acetyltransferase (EC 2.3.1.-, 2.3.1.183), no gene assigned.

sulfide oxidation III (persulfide dioxygenase)
- H2O + O2 + S-Sulfanylglutathione → GSH + Sulfite in the cytosol. S-sulfanylglutathione:oxygen oxidoreductase (EC 1.13.11.18), no gene assigned.

Chloroalkane and chloroalkene degradation
- NAD + trans-3-Chloro-2-propene-1-ol ⇌ NADH + H+ + 3-Chloroallyl aldehyde in the cytosol. trans-3-Chloro-2-propene-1-ol:NAD+ oxidoreductase (EC 1.1.1.1), no gene assigned.
- NAD + cis-3-Chloro-2-propene-1-ol ⇌ NADH + H+ + cis-3-Chloroallyl aldehyde in the cytosol. cis-3-Chloro-2-propene-1-ol:NAD+ oxidoreductase (EC 1.1.1.1), no gene assigned.

ketogluconate metabolism
- NADP + L-Sorbosonate ⇌ NADPH + H+ + 2,5-diketo-D-gluconate in the cytosol. 2-dehydro-L-idonate:NADP+ 5-oxidoreductase (EC 1.1.1.274), no gene assigned.

ATP biosynthesis
- ADP [cytosol] + Phosphate [cytosol] + 4 H+ [extracellularC] → H2O [cytosol] + ATP [cytosol] + 3 H+ [cytosol]. ATP synthase (four protons for one ATP) (periplasm) (EC 3.6.3.14, 7.1.2.2), no gene assigned.

L-leucine degradation I
- ADP + Phosphate + Isovaleryl-CoA → ATP + CoA + Isovaleric acid in the cytosol. 4-Methyl-2-oxopentanoate:NAD+ oxidoreductase (EC 1.2.1.25), no gene assigned.